MapMan bin: Phytohormone action > strigolactone > perception and signal transduction > signal modulator (SMXL)
Species: Triticum dicoccoides
Database: MapMan bin assignment (PLAZA 5.0)
Identifier: 11.9.2.3
Parent bin: Phytohormone action > strigolactone > perception and signal transduction

Genes assigned to this bin (5):
- LOC119286161 (protein DWARF 53-LIKE-like)
- LOC119301020 (protein DWARF 53-like)
- LOC119355122 (protein SMAX1-LIKE 3-like)
- LOC119364244 (protein SMAX1-LIKE 3-like)
- TRIDC4BG021130
